Cellular response to starvation

Organism: Saccharomyces cerevisiae
Source: Reactome R-SCE-9711097; GO: cellular response to starvation (GO:0009267)

Inferred computationally, by protein orthology, from the curated human pathway; names of forms and residue numbers follow that pathway's proteins.

References, PMID: 16098514, 15878852, 24529380, 28797581, 23216249, 29440070, 17470430, 22585903, 24732012, 30844724, 15854902, 28546457, 15837415, 28768171, 29236692, 30602761, 29311260, 28686218, 20188139, 29078414

Parent pathway: Cellular responses to stress
Sub-pathways:
- Amino acids regulate mTORC1

Participating genes (sub-pathways included) (20): GTR1, GTR2, KOG1, LST8, RHB1, STV1, TOR2, VMA1, VMA10, VMA13, VMA16, VMA2, VMA3, VMA4, VMA5, VMA6, VMA7, VMA8, VMA9, VPH1